A KEGG organism pathway
Organism: Kryptolebias marmoratus (mangrove rivulus) (Eukaryotes > Animals > Fishes > other Teleostei)
Derived from the reference map by orthology, which does not show that the pathway is active here.

[Interactions and regulation (reference wiring, genes placed by orthology)]
rptor binds mtor.
mtor binds mlst8.
The complex of rptor + mtor + mlst8 inhibits the complex of ulk2 + atg13 + atg101 by phosphorylation.
The complex of rptor + mtor + mlst8 activates igbp1.
igbp1 activates ppp2cab/108240607 [PPP2C]/108245884 [PPP2C].
ppp2cab/108240607 [PPP2C]/108245884 [PPP2C] inhibits the complex of ulk2 + atg13 + atg101 by dephosphorylation.
ulk2 activates atg13.
atg13 binds atg101.
pik3c3 activates 1-Phosphatidyl-D-myo-inositol by phosphorylation.
atg16l1 binds atg5.
The complex of atg16l1 + atg5 indirectly activates gabarapl2 group (gabarapl2, gabarapa, zgc:92606, 108251104 [GABARAP]).
The complex of atg16l1 + atg5 activates atg3.
atg3 activates gabarapl2 group.
atg4c group (atg4c, atg4b, atg4da, 108236104 [ATG4]) activates gabarapl2 group.
atg4c group inhibits the complex of gabarapl2 group + Phosphatidylethanolamine.
atg7 activates gabarapl2 group.

[Genes]
pik3c3 (108245939): phosphatidylinositol 3-kinase catalytic subunit type 3 isoform X1 [K00914; EC 2.7.1.137]
ppp2cab (108238074): serine/threonine-protein phosphatase 2A catalytic subunit alpha isoform [K04382; EC 3.1.3.16]
108240607: serine/threonine-protein phosphatase 2A catalytic subunit beta isoform [K04382; EC 3.1.3.16]
108245884: serine/threonine-protein phosphatase 2A catalytic subunit beta isoform [K04382; EC 3.1.3.16]
mtor (108233102): serine/threonine-protein kinase mTOR [K07203; EC 2.7.11.1]
rptor (108248226): regulatory associated protein of mTOR [K07204]
mlst8 (119616574): target of rapamycin complex subunit LST8 [K08266]
ulk2 (108239360): serine/threonine-protein kinase ULK2 [K08269; EC 2.7.11.1]
atg13 (108244121): autophagy-related protein 13 [K08331]
108228513: phosphoinositide 3-kinase regulatory subunit 4 [K08333; EC 2.7.11.1]
becn1 (108248934): beclin [K08334]
atg7 (108231482): ubiquitin-like modifier-activating enzyme ATG7 [K08337]
atg5 (108243242): autophagy protein 5 [K08339]
zgc:92606 (108235459): gamma-aminobutyric acid receptor-associated protein-like 1 [K08341]
gabarapl2 (108246596): gamma-aminobutyric acid receptor-associated protein-like 2 [K08341]
108251104: gamma-aminobutyric acid receptor-associated protein-like 2 [K08341]
gabarapa (108251470): GABA(A) receptor-associated protein a [K08341]
108236104: cysteine protease ATG4 [K08342; EC 3.4.22.-]
atg4c (108238372): cysteine protease ATG4 [K08342; EC 3.4.22.-]
atg4b (108241211): cysteine protease ATG4 [K08342; EC 3.4.22.-]
atg4da (108244328): cysteine protease ATG4 [K08342; EC 3.4.22.-]
atg3 (108241828): ubiquitin-like-conjugating enzyme ATG3 [K08343]
igbp1 (108250819): immunoglobulin-binding protein 1 [K17606]
atg10 (108247720): ubiquitin-like-conjugating enzyme ATG10 isoform X1 [K17888]
atg16l1 (108250975): autophagy-related protein 16-1 [K17890]
atg2a (108231356): autophagy-related protein 2 [K17906]
108236127: autophagy-related protein 2 [K17906]
atg9a (108237657): autophagy-related protein 9 [K17907]
atg9b (108241693): autophagy-related protein 9 [K17907]
wipi2 (108236048): autophagy-related protein 18 [K17908]
108237178: autophagy-related protein 18 [K17908]
wipi1 (108247479): autophagy-related protein 18 [K17908]
atg101 (108244707): autophagy-related protein 101 [K19730]

This pathway is Autophagy - other - Kryptolebias marmoratus (mangrove rivulus).
KEGG pathway kmr04136
Class: Cellular Processes > Transport and catabolism
